# beta-Lactam resistance - Candidatus Bandiella euplotis
KEGG pathway bwf01501
Organism: Candidatus Bandiella euplotis (Prokaryotes > Bacteria > Alphaproteobacteria > Bandiella)
Derived from the reference map by orthology, which does not show that the pathway is active here.
Only part of this genome's gene assignments is listed here.
Class: Human Diseases > Drug resistance: antimicrobial

The beta-lactam antibiotics are the most widely used group of antibiotics, which exert their effect by interfering with the structural crosslinking of peptidoglycans in bacterial cell walls. Over the past decades, a rapid increase in the number of beta-lactam-resistant clinical isolates is observed. Bacterial resistance to beta-lactam antibiotics can be achieved by any of the following strategies: producing inactivating enzymes called beta-lactamases, altering the beta-lactam targets of penicillin-binding proteins (PBPs), reducing transport of beta-lactams into the periplasmic space via changes in porins, and using the mechanisms for exclusion of beta-lactams by way of efflux pumps. Resistance may result from intrinsic properties of organisms, through gene mutations, and through plasmid- and transposon-specified genes.

[Interactions and regulation (reference wiring, genes placed by orthology)]
  beta-Lactam antibiotics inhibits Bandiella_00009 [mrcA], Bandiella_00832 [mrdA] and Bandiella_01203 [ftsI].

[Genes]
  Bandiella_01203: Peptidoglycan synthase FtsI [K03587; EC 3.4.16.4]
  Bandiella_00009: Penicillin-binding protein 1A [K05366; EC 2.4.99.28, 3.4.16.4]
  Bandiella_00832: Penicillin-binding protein 2 [K05515; EC 3.4.16.4]
